Selenocompound metabolism - Nakamurella sp. PAMC28650
KEGG pathway naka00450
Organism: Nakamurella sp. PAMC28650 (Prokaryotes > Bacteria > Actinomycetota > Nakamurella)
Projected from a reference pathway through KEGG orthologs, so not all of it need apply to this organism.
Class: Metabolism > Metabolism of other amino acids

[Reactions]
L-Selenocysteine => L-Alanine + Hydrogen selenide. L-Selenocysteine + Reduced acceptor <=> Hydrogen selenide + L-Alanine + Acceptor (R03599, EC 4.4.1.16). Catalysed by cysteine desulfurase / selenocysteine lyase: H7F38_17480.
Hydrogen selenide => Selenophosphoric acid. ATP + Hydrogen selenide + H2O <=> AMP + Selenophosphoric acid + Orthophosphate (R03595, EC 2.7.9.3). Catalysed by selenide, water dikinase: selD (H7F38_24225).
L-Seryl-tRNA(Sec) + Selenophosphoric acid => L-Selenocysteinyl-tRNA(Sec). L-Seryl-tRNA(Sec) + Selenophosphoric acid <=> L-Selenocysteinyl-tRNA(Sec) + Orthophosphate (R08219, EC 2.9.1.1). Catalysed by L-seryl-tRNA(Ser) seleniumtransferase: H7F38_24215.
Selenate => Adenylyl selenate. ATP + Selenate <=> Diphosphate + Adenylyl selenate (R04929, EC 2.7.7.4). Catalysed by sulfate adenylyltransferase subunit 1: H7F38_22965; sulfate adenylyltransferase subunit 2: H7F38_22970.
L-Selenocysteine => L-Selenocystathionine. O-Phosphorylhomoserine + L-Selenocysteine <=> L-Selenocystathionine + Orthophosphate (R04944, EC 2.5.1.48). Catalysed by cystathionine gamma-synthase: H7F38_08745, H7F38_23135.
Selenohomocysteine => L-Selenomethionine. Selenohomocysteine + 5-Methyltetrahydropteroyltri-L-glutamate <=> L-Selenomethionine + Tetrahydropteroyltri-L-glutamate (R09365, EC 2.1.1.13). Catalysed by 5-methyltetrahydrofolate--homocysteine methyltransferase: metH (H7F38_20030).
L-Selenomethionine => Selenomethionyl-tRNA(Met). ATP + L-Selenomethionine + tRNA(Met) <=> AMP + Diphosphate + Selenomethionyl-tRNA(Met) (R04773, EC 6.1.1.10). Catalysed by methionyl-tRNA synthetase: H7F38_23630.
L-Selenocysteine => L-Selenocystathionine. O-Succinyl-L-homoserine + L-Selenocysteine <=> L-Selenocystathionine + Succinate (R04946, EC 2.5.1.48). Catalysed by cystathionine gamma-synthase: H7F38_08745, H7F38_23135.
Selenite => Hydrogen selenide. Hydrogen selenide + 3 NADP+ + 3 H2O <=> Selenite + 3 NADPH + 5 H+ (R03596, EC 1.8.1.9). Catalysed by thioredoxin reductase (NADPH): trxB (H7F38_05465), H7F38_06455.
Methylselenic acid => Methaneselenol. 2 NADPH + 2 H+ + Methylselenic acid <=> 2 NADP+ + 2 H2O + Methaneselenol (R09372, EC 1.8.1.9). Catalysed by thioredoxin reductase (NADPH): trxB, H7F38_06455.
